Organism: Hyaloscypha variabilis F. Proteins placed by automatic annotation (unreviewed entries).

Member: trimethyllysine dioxygenase (EC 1.14.11.8). Genes: L207DRAFT_547426 (A0A2J6R6E4)
  N(6),N(6),N(6)-trimethyl-L-lysine + 2-oxoglutarate + O2 = (3S)-3-hydroxy-N(6),N(6),N(6)-trimethyl-L-lysine + succinate + CO2 [RHEA:14181]

Pathway: carnitine biosynthesis (amine and polyamine biosynthesis) in Hyaloscypha variabilis F.
